Protein modification > phosphorylation > TKL protein kinase superfamily > protein kinase (CrlRLK1)
Tarenaya hassleriana, MapMan bin assignment (PLAZA 5.0)

Identifier: 18.4.1.16
Parent bin: Protein modification > phosphorylation > TKL protein kinase superfamily

Genes assigned to this bin (18):
THA.LOC104806648, THA.LOC104818324, THA.LOC104819861, THA.LOC104799260, THA.LOC109117068, THA.LOC104815132, THA.LOC104824807, THA.LOC104823325, THA.LOC109116792, THA.LOC104811850, THA.LOC104798597, THA.LOC104821667, THA.LOC104799453, THA.LOC104822812, THA.LOC104798915, THA.LOC104804121, THA.LOC104810000, THA.LOC104810793
